Organism: Flavobacterium fluvii. Proteins placed by automatic annotation (unreviewed entries).

Sub-pathway: 2-hydroxy-3-oxobutyl phosphate from D-ribulose 5-phosphate
Step 1 of 1: 3,4-dihydroxy-2-butanone-4-phosphate synthase (EC 4.1.99.12). Genes: ribB (SAMN05443549_1144, A0A1M5PVF7)
  D-ribulose 5-phosphate = (2S)-2-hydroxy-3-oxobutyl phosphate + formate + H(+) [RHEA:18457]

Sub-pathway: riboflavin from 2-hydroxy-3-oxobutyl phosphate and 5-amino-6-(D-ribitylamino)uracil
Step 1 of 2: 6,7-dimethyl-8-ribityllumazine synthase (EC 2.5.1.78). Genes: ribH (SAMN05443549_11024, A0A1M5PG28)
  (2S)-2-hydroxy-3-oxobutyl phosphate + 5-amino-6-(D-ribitylamino)uracil = 6,7-dimethyl-8-(1-D-ribityl)lumazine + phosphate + 2 H2O + H(+) [RHEA:26152]

Not placed at a step:
Other members. Genes: SAMN05443549_104172 (A0A1M5K598)

Pathway: riboflavin biosynthesis (cofactor biosynthesis) in Flavobacterium fluvii.
